One subsystem of EMBL GEMs Rhodospira trueperi ATCC 700224, a genome-scale metabolic model of Rhodospira trueperi ATCC 700224: 8 reactions and 10 genes.
The model file names no subsystems; reactions are grouped by the subsystem or pathway that their identifiers have in BiGG, VMH, KEGG or MetaCyc, so a group may be only a fragment of its pathway.

1. Acetyl-CoA synthetase, EC 6.2.1.1
   Acetate + ATP + Coenzyme A → Acetyl-CoA + AMP + Diphosphate  (cytosol)
   Genes: WP_092782454.1 or WP_092784364.1 or WP_092787556.1

2. Succinyl-CoA:acetate CoA transferase, EC 2.8.3.18
   Acetate + Succinyl-CoA ⇌ Acetyl-CoA + Succinate  (cytosol)
   Genes: WP_092783240.1

3. Aldose reductase (acetol)
   Acetol + H+ + Nicotinamide adenine dinucleotide phosphate - reduced → (S)-Propane-1,2-diol + Nicotinamide adenine dinucleotide phosphate  (cytosol)

4. D-Lactaldehyde NAD+ oxidoreductase (glutathione-formylating)
   Reduced glutathione + D-Lactaldehyde + Nicotinamide adenine dinucleotide ⇌ H+ + (R)-S-Lactoylglutathione + Nicotinamide adenine dinucleotide - reduced  (cytosol)
   Genes: WP_092784477.1

5. Pyruvate flavodoxin oxidoreductase, EC 1.2.7.-, 1.2.7.1
   Coenzyme A + H+ + Pyruvate + Flavodoxin (oxidized) - obsolete → Acetyl-CoA + CO2 + Flavodoxin (reduced) - obsolete  (cytosol)
   Genes: WP_092785797.1 and WP_092785803.1

6. Pyruvate synthase
   Coenzyme A + 2 Flavodoxin semi oxidized + Pyruvate → Acetyl-CoA + CO2 + 2 Flavodoxin reduced + H+  (cytosol)
   Genes: WP_092784003.1

7. Alcohol dehydrogenase  reverse rxn  acetaldehyde   ethanol, EC 1.1.1.71
   Acetaldehyde + H+ + Nicotinamide adenine dinucleotide - reduced → Ethanol + Nicotinamide adenine dinucleotide  (cytosol)
   Genes: WP_092781338.1

8. Alcohol dehydrogenase (ethanol), EC 1.1.1.71
   Ethanol + Nicotinamide adenine dinucleotide ⇌ Acetaldehyde + H+ + Nicotinamide adenine dinucleotide - reduced  (cytosol)
   Genes: WP_092781338.1 or WP_092784477.1 or WP_092786694.1

Subsystem: Pyruvate metabolism